Organism: Bacillus subtilis 168
Source: BsubCyc 2.6
This pathway was predicted computationally in this organism.

Steps:
1. L-homoserine + ATP => H+ + O-phospho-L-homoserine + ADP (EC 2.7.1.39)
   enzyme: homoserine kinase, encoded by thrB (BSU32240)
2. O-phospho-L-homoserine + H2O => phosphate + L-threonine (EC 4.2.3.1)
   enzyme: threonine synthase, encoded by thrC (BSU32250)

Genes (2): thrB, thrC

The pathway described above is: threonine biosynthesis from homoserine

Identifier: HOMOSER-THRESYN-PWY
Pathway class: L-threonine Biosynthesis
Linked pathways: L-threonine -> isoleucine biosynthesis I (from threonine); L-homoserine -> homoserine biosynthesis
Evidence: computational
